Organism: Cardamine hirsuta
Source: MapMan bin assignment (PLAZA 5.0)

Component SF3B1 (1):
CARHR278180

Component SF3B2 (1):
CARHR228380

Component SF3B3 (1):
CARHR289060

Component SF3B4 (1):
CARHR109120

Component SF3B5 (1):
CARHR099290

Component SF3B6 (1):
CARHR200930

MapMan bin: RNA processing > pre-mRNA splicing > U2-type-intron-specific major spliceosome > U2 small nuclear ribonucleoprotein particle (snRNP) > splicing factor 3B complex
Identifier: 16.2.1.2.4
Parent bin: RNA processing > pre-mRNA splicing > U2-type-intron-specific major spliceosome > U2 small nuclear ribonucleoprotein particle (snRNP)
Child terms with annotated genes: RNA processing > pre-mRNA splicing > U2-type-intron-specific major spliceosome > U2 small nuclear ribonucleoprotein particle (snRNP) > splicing factor 3B complex > component SF3B1 (1); RNA processing > pre-mRNA splicing > U2-type-intron-specific major spliceosome > U2 small nuclear ribonucleoprotein particle (snRNP) > splicing factor 3B complex > component SF3B2 (1); RNA processing > pre-mRNA splicing > U2-type-intron-specific major spliceosome > U2 small nuclear ribonucleoprotein particle (snRNP) > splicing factor 3B complex > component SF3B3 (1); RNA processing > pre-mRNA splicing > U2-type-intron-specific major spliceosome > U2 small nuclear ribonucleoprotein particle (snRNP) > splicing factor 3B complex > component SF3B4 (1); RNA processing > pre-mRNA splicing > U2-type-intron-specific major spliceosome > U2 small nuclear ribonucleoprotein particle (snRNP) > splicing factor 3B complex > component SF3B5 (1); RNA processing > pre-mRNA splicing > U2-type-intron-specific major spliceosome > U2 small nuclear ribonucleoprotein particle (snRNP) > splicing factor 3B complex > component SF3B6 (1)
